LRRC71
Organism: Homo sapiens
Evidence: text mining, prediction, high-throughput screens or automatic expansion of pathway diagrams; not curated as such by hand
Identifier: Q8N4P6
Protein name: Leucine-rich repeat-containing protein 71

Text-mined or predicted regulation:
- Transcription factors without a cited paper, each regulates transcription of LRRC71: CTCF, ZNF263 [ENCODE-proximal, PAZAR, DoRothEA confidence D]; EGR1, SOX2 [PAZAR, DoRothEA confidence D]; RAD21 [ENCODE-proximal]

Intercellular roles and location: intracellular